Organism: Thiocapsa marina 5811. Proteins placed by automatic annotation (unreviewed entries).

Sub-pathway: L-seryl-tRNA(Sec) from L-serine and tRNA(Sec)
Step 1 of 1: serine--tRNA ligase (EC 6.1.1.11). Genes: serS (ThimaDRAFT_4250, F9UH77)
  tRNA(Sec) + L-serine + ATP = L-seryl-tRNA(Sec) + AMP + diphosphate + H(+) [RHEA:42580]
  tRNA(Ser) + L-serine + ATP = L-seryl-tRNA(Ser) + AMP + diphosphate + H(+) [RHEA:12292]

Pathway: selenocysteinyl-tRNA(Sec) biosynthesis (aminoacyl-trna biosynthesis) in Thiocapsa marina 5811.
